Streptomycin biosynthesis in Leptospira mayottensis 200901116
Subsystem of 1192864.20 (emmamglass/ProbioticsAndWomensHealth), a genome-scale metabolic model of Leptospira mayottensis 200901116. It holds 7 reactions and 15 genes.
The model file names no subsystems; reactions are grouped by the subsystem or pathway that their identifiers have in BiGG, VMH, KEGG or MetaCyc, so a group may be only a fragment of its pathway.
Gene identifiers with a prefix, such as xyl:ET495_09035, appear to be sequence matches in KEGG and can belong to other species.

- Glucose-1-phosphate + TTP ⇌ dTDPglucose + PPi in the cytosol. Dttp:Alpha-D-Glucose-1-Phosphate Thymidylyltransferase (EC 2.7.7.24), encoded by xyl:ET495_09035 or lmay:DPV73_15695 or lmay:DPV73_03335.
- dTDPglucose → dTDP-4-oxo-6-deoxy-D-glucose + H2O in the cytosol. Dtdp-Glucose 4,6-Dehydratase (EC 4.2.1.46), encoded by lil:LA_1606 or aii:E4K63_02220 or lmay:DPV73_15700.
- dTDP-4-oxo-6-deoxy-D-glucose ⇌ dTDP-4-oxo-L-rhamnose in the cytosol. dTDP-4-dehydro-6-deoxy-D-glucose 3,5-epimerase (EC 5.1.3.13), encoded by lmay:DPV73_15710.
- NADPH + H+ + dTDP-4-oxo-L-rhamnose ⇌ dTDP-rhamnose + NADP in the cytosol. Dtdp-4-Dehydrorhamnose Reductase (EC 1.1.1.133), encoded by lmay:DPV73_15705 or lbj:LBJ_1163.
- Inositol 3-phosphate + H2O → Phosphate + L-Inositol in the cytosol. Myo-Inositol-1(Or 4)-Monophosphatase (EC 3.1.3.25), encoded by lmay:DPV73_05335 or lmay:DPV73_04595 or lmay:DPV73_14470 or lbj:LBJ_1146.
- L-Inositol + NAD ⇌ 2-Inosose + NADH + H+ in the cytosol. myo-Inositol:NAD+ 2-oxidoreductase (EC 1.1.1.18), encoded by lgn:ABM34_10260.
- ATP + D-Glucose ⇌ ADP + H+ + D-glucose-6-phosphate in the cytosol. Hexokinase (EC 2.7.1.1, 2.7.1.2), encoded by lmay:DPV73_17545.

Genes: xyl:ET495_09035, lmay:DPV73_15695, lmay:DPV73_03335, lgn:ABM34_10260, lmay:DPV73_05335, lmay:DPV73_04595, lmay:DPV73_14470, lbj:LBJ_1146, lil:LA_1606, aii:E4K63_02220, lmay:DPV73_15700, lmay:DPV73_15710, lmay:DPV73_15705, lbj:LBJ_1163, lmay:DPV73_17545